# Galactose metabolism - Neoundibacterium parvum
KEGG pathway upv00052
Organism: Neoundibacterium parvum (Prokaryotes > Bacteria > Betaproteobacteria > Neoundibacterium)
Projected from a reference pathway through KEGG orthologs, so not all of it need apply to this organism.
Class: Metabolism > Carbohydrate metabolism

Reactions:
  UDP-alpha-D-galactose <=> UDP-glucose. UDP-glucose <=> UDP-alpha-D-galactose (R00291, EC 5.1.3.2). Catalysed by UDP-glucose 4-epimerase: galE (EJN92_02235).
  D-Tagatose 6-phosphate <=> D-Tagatose 1,6-bisphosphate. D-Tagatose 6-phosphate + ATP <=> D-Tagatose 1,6-bisphosphate + ADP (R03236, EC 2.7.1.11). Catalysed by ATP-dependent phosphofructokinase / diphosphate-dependent phosphofructokinase: EJN92_06150, EJN92_11610.
  alpha-D-Glucose <=> alpha-D-Glucose 6-phosphate. ATP + alpha-D-Glucose <=> ADP + alpha-D-Glucose 6-phosphate (R01786, EC 2.7.1.2). Catalysed by glucokinase: EJN92_03410, glk (EJN92_03415).
  Sucrose => D-Glucose + D-Fructose. Sucrose + H2O <=> D-Fructose + D-Glucose (R00801, EC 3.2.1.20). Catalysed by alpha-glucosidase: EJN92_03450.
  D-Glucose 1-phosphate <=> UDP-glucose. UTP + D-Glucose 1-phosphate <=> Diphosphate + UDP-glucose (R00289, EC 2.7.7.9). Catalysed by UTP---glucose-1-phosphate uridylyltransferase: EJN92_02225.
  D-Glucose 1-phosphate <=> alpha-D-Glucose 6-phosphate (R00959, EC 5.4.2.2). Catalysed by phosphomannomutase / phosphoglucomutase: EJN92_14290.
